A KEGG organism pathway
Organism: Pectobacterium peruviense (Prokaryotes > Bacteria > Enterobacteria > Pectobacterium)
The steps and any description are KEGG's general ones. This genome's genes are matched to them by orthology.

## Reaction sequence 1
1) L-Glutamate => N-Acetyl-L-glutamate. Acetyl-CoA + L-Glutamate <=> CoA + N-Acetyl-L-glutamate (R00259, EC 2.3.1.1). Catalysed by amino-acid N-acetyltransferase: argA (DUT67_17230).
2) N-Acetyl-L-glutamate => N-Acetyl-L-glutamate 5-phosphate. ATP + N-Acetyl-L-glutamate <=> ADP + N-Acetyl-L-glutamate 5-phosphate (R02649, EC 2.7.2.8). Catalysed by acetylglutamate kinase: argB (DUT67_21060).
3) N-Acetyl-L-glutamate 5-phosphate => N-Acetyl-L-glutamate 5-semialdehyde. N-Acetyl-L-glutamate 5-semialdehyde + Orthophosphate + NADP+ <=> N-Acetyl-L-glutamate 5-phosphate + NADPH + H+ (R03443, EC 1.2.1.38). Catalysed by N-acetyl-gamma-glutamyl-phosphate reductase: argC (DUT67_21065).
4) N-Acetyl-L-glutamate 5-semialdehyde => N-Acetylornithine. N-Acetylornithine + 2-Oxoglutarate <=> N-Acetyl-L-glutamate 5-semialdehyde + L-Glutamate (R02283, EC 2.6.1.11). Catalysed by acetylornithine/N-succinyldiaminopimelate aminotransferase: DUT67_02115.
5) N-Acetylornithine => L-Ornithine. N-Acetylornithine + H2O <=> Acetate + L-Ornithine (R00669, EC 3.5.1.16). Catalysed by acetylornithine deacetylase: argE (DUT67_21070).

## Reaction sequence 2
1) Carbamoyl phosphate + L-Ornithine => L-Citrulline. Carbamoyl phosphate + L-Ornithine <=> Orthophosphate + L-Citrulline (R01398, EC 2.1.3.3). Catalysed by ornithine carbamoyltransferase: argF (DUT67_19950).
2) L-Citrulline + L-Aspartate => N-(L-Arginino)succinate. ATP + L-Citrulline + L-Aspartate <=> AMP + Diphosphate + N-(L-Arginino)succinate (R01954, EC 6.3.4.5). Catalysed by argininosuccinate synthase: argG (DUT67_21475).
3) N-(L-Arginino)succinate => L-Arginine + Fumarate. N-(L-Arginino)succinate <=> Fumarate + L-Arginine (R01086, EC 4.3.2.1). Catalysed by argininosuccinate lyase: argH (DUT67_21055).

## Reaction sequence 3 (genes listed for only part of it)
1) Ammonia => L-Glutamine. ATP + L-Glutamate + Ammonia <=> ADP + Orthophosphate + L-Glutamine (R00253, EC 6.3.1.2). Catalysed by glutamine synthetase: glnA (DUT67_21855).
2) L-Glutamine => Carbamoyl phosphate. 2 ATP + L-Glutamine + HCO3- + H2O <=> 2 ADP + Orthophosphate + L-Glutamate + Carbamoyl phosphate (R00575, EC 6.3.5.5). Catalysed by carbamoyl-phosphate synthase large subunit: carB (DUT67_03130); carbamoyl-phosphate synthase small subunit: carA (DUT67_03125).
3) Carbamoyl phosphate => L-Citrulline. Reaction R01398 (argF), as in step 1 of reaction sequence 2.
4) L-Citrulline => N-(L-Arginino)succinate. Reaction R01954 (argG), as in step 2 of reaction sequence 2.
5) N-(L-Arginino)succinate => L-Arginine. Reaction R01086 (argH), as in step 3 of reaction sequence 2.
6) L-Arginine => CO2 + Ammonia. Reaction R13308. No gene is listed for this step.

## Further reactions
* N-Acetyl-L-citrulline => L-Citrulline. N-Acetyl-L-citrulline + H2O <=> Acetate + L-Citrulline (R09107, EC 3.5.1.16). Catalysed by acetylornithine deacetylase: argE.
* L-Glutamate <=> Ammonia. L-Glutamate + NADP+ + H2O <=> 2-Oxoglutarate + Ammonia + NADPH + H+ (R00248, EC 1.4.1.4). Catalysed by glutamate dehydrogenase (NADP+): gdhA (DUT67_21750).
* L-Glutamine => Ammonia. L-Glutamine + H2O <=> L-Glutamate + Ammonia (R00256, EC 6.3.5.5). Catalysed by carbamoyl-phosphate synthase large subunit: carB; carbamoyl-phosphate synthase small subunit: carA.
* Urea <=> Urea-1-carboxylate. ATP + Urea + HCO3- <=> ADP + Orthophosphate + Urea-1-carboxylate (R00774, EC 6.3.4.6). Catalysed by urea/guanidine carboxylase: uca (DUT67_09100), uca (DUT67_10290).
* Urea-1-carboxylate => CO2. Urea-1-carboxylate + H2O <=> 2 CO2 + 2 Ammonia (R00005, EC 3.5.1.54). Catalysed by allophanate hydrolase: atzF (DUT67_10285).
* 2-Oxoglutarate => L-Glutamate. L-Alanine + 2-Oxoglutarate <=> Pyruvate + L-Glutamate (R00258, EC 2.6.1.2). Catalysed by alanine-synthesizing transaminase: DUT67_07365.
* 2-Oxoglutarate => L-Glutamate. L-Aspartate + 2-Oxoglutarate <=> Oxaloacetate + L-Glutamate (R00355, EC 2.6.1.1). Catalysed by aspartate aminotransferase: DUT67_12190.

The pathway described above: Arginine biosynthesis - Pectobacterium peruviense
KEGG pathway ppeu00220
Class: Metabolism > Amino acid metabolism

## Modules complete in this genome
* Ornithine biosynthesis, glutamate => ornithine (M00028)
* Arginine biosynthesis, ornithine => arginine (M00844)
